A KEGG organism pathway
Organism: Aeropyrum camini (Prokaryotes > Archaea > Thermoproteota > Aeropyrum)
Genes are placed on KEGG's reference pathway by orthology. The organism may not use every step.
Only part of this genome's gene assignments is listed here.

Reactions:
- D-Glucose 1-phosphate => dTDP-glucose. dTTP + D-Glucose 1-phosphate <=> Diphosphate + dTDP-glucose (R02328, EC 2.7.7.24). Catalysed by glucose-1-phosphate thymidylyltransferase: ACAM_0764; UDP-N-acetylglucosamine diphosphorylase / glucose-1-phosphate thymidylyltransferase / UDP-N-acetylgalactosamine diphosphorylase / glucosamine-1-phosphate N-acetyltransferase / galactosamine-1-phosphate N-acetyltransferase: ACAM_0762.

The pathway described above: Acarbose and validamycin biosynthesis - Aeropyrum camini
KEGG pathway acj00525
Class: Metabolism > Biosynthesis of other secondary metabolites
